# Valine, leucine and isoleucine biosynthesis - Nocardia brasiliensis
KEGG pathway nbr00290
Organism: Nocardia brasiliensis (Prokaryotes > Bacteria > Actinomycetota > Nocardia)
Derived from the reference map by orthology, which does not show that the pathway is active here.
Class: Metabolism > Amino acid metabolism

Valine/isoleucine biosynthesis, pyruvate => valine / 2-oxobutanoate => isoleucine (module M00019, complete in this genome):
1. Pyruvate => (S)-2-Acetolactate. (S)-2-Acetolactate + CO2 <=> 2 Pyruvate (R00226, EC 2.2.1.6). Catalysed by acetolactate synthase I/II/III large subunit: O3I_014275, O3I_017165, O3I_031915, O3I_041035; acetolactate synthase I/III small subunit: ilvH (O3I_031910).
2. (S)-2-Acetolactate <=> 3-Hydroxy-3-methyl-2-oxobutanoic acid (R05071, EC 1.1.1.86). Catalysed by ketol-acid reductoisomerase: O3I_031905.
3. 3-Hydroxy-3-methyl-2-oxobutanoic acid <=> (R)-2,3-Dihydroxy-3-methylbutanoate. (R)-2,3-Dihydroxy-3-methylbutanoate + NADP+ <=> 3-Hydroxy-3-methyl-2-oxobutanoic acid + NADPH + H+ (R04440, EC 1.1.1.86). Catalysed by ketol-acid reductoisomerase: O3I_031905.
* Alternative to steps 2-3: (S)-2-Acetolactate => (R)-2,3-Dihydroxy-3-methylbutanoate. (R)-2,3-Dihydroxy-3-methylbutanoate + NADP+ <=> (S)-2-Acetolactate + NADPH + H+ (R04439, EC 1.1.1.86). Catalysed by ketol-acid reductoisomerase: O3I_031905.
4. (R)-2,3-Dihydroxy-3-methylbutanoate => 3-Methyl-2-oxobutanoic acid. (R)-2,3-Dihydroxy-3-methylbutanoate <=> 3-Methyl-2-oxobutanoic acid + H2O (R04441, EC 4.2.1.9). Catalysed by dihydroxy-acid dehydratase: O3I_014440, O3I_031925.
5. 3-Methyl-2-oxobutanoic acid => L-Valine. L-Valine + 2-Oxoglutarate <=> 3-Methyl-2-oxobutanoic acid + L-Glutamate (R01214, EC 2.6.1.42). Catalysed by branched-chain amino acid aminotransferase: O3I_011340.
6. New starting compound: 2-Oxobutanoate => (S)-2-Aceto-2-hydroxybutanoate. Pyruvate + 2-Oxobutanoate <=> (S)-2-Aceto-2-hydroxybutanoate + CO2 (R08648, EC 2.2.1.6). Catalysed by acetolactate synthase I/II/III large subunit: O3I_014275, O3I_017165, O3I_031915, O3I_041035; acetolactate synthase I/III small subunit: ilvH.
7. (S)-2-Aceto-2-hydroxybutanoate <=> (R)-3-Hydroxy-3-methyl-2-oxopentanoate (R05069, EC 1.1.1.86). Catalysed by ketol-acid reductoisomerase: O3I_031905.
8. (R)-3-Hydroxy-3-methyl-2-oxopentanoate <=> (R)-2,3-Dihydroxy-3-methylpentanoate. (R)-2,3-Dihydroxy-3-methylpentanoate + NADP+ <=> (R)-3-Hydroxy-3-methyl-2-oxopentanoate + NADPH + H+ (R05068, EC 1.1.1.86). Catalysed by ketol-acid reductoisomerase: O3I_031905.
9. (R)-2,3-Dihydroxy-3-methylpentanoate => (S)-3-Methyl-2-oxopentanoic acid. (R)-2,3-Dihydroxy-3-methylpentanoate <=> (S)-3-Methyl-2-oxopentanoic acid + H2O (R05070, EC 4.2.1.9). Catalysed by dihydroxy-acid dehydratase: O3I_014440, O3I_031925.
10. (S)-3-Methyl-2-oxopentanoic acid => L-Isoleucine. L-Isoleucine + 2-Oxoglutarate <=> (S)-3-Methyl-2-oxopentanoic acid + L-Glutamate (R02199, EC 2.6.1.42). Catalysed by branched-chain amino acid aminotransferase: O3I_011340.

Leucine biosynthesis, 2-oxoisovalerate => 2-oxoisocaproate (module M00432, complete in this genome):
1. 3-Methyl-2-oxobutanoic acid + Acetyl-CoA => alpha-Isopropylmalate. alpha-Isopropylmalate + CoA <=> Acetyl-CoA + 3-Methyl-2-oxobutanoic acid + H2O (R01213, EC 2.3.3.13). Catalysed by 2-isopropylmalate synthase: O3I_001540, O3I_010775, O3I_017385.
2. alpha-Isopropylmalate <=> (2R,3S)-3-Isopropylmalate. alpha-Isopropylmalate <=> 2-Isopropylmaleate + H2O (R03968, EC 4.2.1.33). Catalysed by 3-isopropylmalate/(R)-2-methylmalate dehydratase large subunit: O3I_010770, O3I_031705; 3-isopropylmalate/(R)-2-methylmalate dehydratase small subunit: leuD (O3I_010765), leuD (O3I_031700). Then: (2R,3S)-3-Isopropylmalate <=> 2-Isopropylmaleate + H2O (R04001, EC 4.2.1.33). Catalysed by 3-isopropylmalate/(R)-2-methylmalate dehydratase large subunit: O3I_010770, O3I_031705; 3-isopropylmalate/(R)-2-methylmalate dehydratase small subunit: leuD.
3. (2R,3S)-3-Isopropylmalate => 4-Methyl-2-oxopentanoate. (2R,3S)-3-Isopropylmalate + NAD+ <=> (2S)-2-Isopropyl-3-oxosuccinate + NADH + H+ (R04426, EC 1.1.1.85). Catalysed by 3-isopropylmalate dehydrogenase: O3I_010760, O3I_012795, O3I_031750. Then: 4-Methyl-2-oxopentanoate + CO2 <=> (2S)-2-Isopropyl-3-oxosuccinate (R01652). Non-enzymatic.

Isoleucine biosynthesis, pyruvate => 2-oxobutanoate (module M00535, partly present):
1. Pyruvate => (R)-2-Methylmalate. Reaction R07399. No gene is listed for this step.
2. (R)-2-Methylmalate => 2-Methylmaleate. (R)-2-Methylmalate <=> 2-Methylmaleate + H2O (R03896, EC 4.2.1.35). Catalysed by 3-isopropylmalate/(R)-2-methylmalate dehydratase large subunit: O3I_010770, O3I_031705; 3-isopropylmalate/(R)-2-methylmalate dehydratase small subunit: leuD.
3. 2-Methylmaleate => D-erythro-3-Methylmalate. 2-Methylmaleate + H2O <=> D-erythro-3-Methylmalate (R03898, EC 4.2.1.35). Catalysed by 3-isopropylmalate/(R)-2-methylmalate dehydratase large subunit: O3I_010770, O3I_031705; 3-isopropylmalate/(R)-2-methylmalate dehydratase small subunit: leuD.
4. D-erythro-3-Methylmalate => 2-Oxobutanoate. 2-Oxobutanoate + CO2 + NADH + H+ <=> D-erythro-3-Methylmalate + NAD+ (R00994, EC 1.1.1.85). Catalysed by 3-isopropylmalate dehydrogenase: O3I_010760, O3I_012795, O3I_031750.

Further reactions:
* L-Threonine => 2-Oxobutanoate. L-Threonine <=> 2-Oxobutanoate + Ammonia (R00996, EC 4.3.1.19). Catalysed by threonine dehydratase: O3I_008555, O3I_011990, O3I_013590, O3I_033900.
* 3-Methyl-2-oxobutanoic acid <=> L-Valine. L-Valine + Pyruvate <=> 3-Methyl-2-oxobutanoic acid + L-Alanine (R01215, EC 2.6.1.66). Catalysed by alanine-synthesizing transaminase: O3I_020395, O3I_040410.
* L-Leucine <=> 4-Methyl-2-oxopentanoate. L-Leucine + 2-Oxoglutarate <=> 4-Methyl-2-oxopentanoate + L-Glutamate (R01090, EC 2.6.1.42). Catalysed by branched-chain amino acid aminotransferase: O3I_011340.

Modules complete in this genome:
* Valine/isoleucine biosynthesis, pyruvate => valine / 2-oxobutanoate => isoleucine (M00019)
* Isoleucine biosynthesis, threonine => 2-oxobutanoate => isoleucine (M00570)
* Leucine biosynthesis, 2-oxoisovalerate => 2-oxoisocaproate (M00432)
